Organism: Paraburkholderia phenazinium. Proteins placed by automatic annotation (unreviewed entries).

Sub-pathway: 2-oxobutanoate from L-threonine
Step 1 of 1: threonine ammonia-lyase (EC 4.3.1.19). Genes: ilvA (SAMN05444165_5894, A0A1N6L486)
  L-threonine = 2-oxobutanoate + NH4(+) [RHEA:22108]

Sub-pathway: L-isoleucine from 2-oxobutanoate
Step 1 of 4: acetolactate synthase (EC 2.2.1.6). Genes: SAMN05444165_5091 (A0A1N6KWX1), SAMN05444165_5092 (A0A1N6KWY8), SAMN05444165_6873 (A0A1N6LE98), SAMN05444165_6872 (A0A1N6LEE0)
  2 pyruvate + H(+) = (2S)-2-acetolactate + CO2 [RHEA:25249]
Step 2 of 4: ketol-acid reductoisomerase (NADP(+)) (EC 1.1.1.86); ketol-acid reductoisomerase [NAD(P)(+)] (EC 1.1.1.383). Genes: ilvC (SAMN05444165_6871, A0A1N6LEJ2)
  (2R)-2,3-dihydroxy-3-methylbutanoate + NADP(+) = (2S)-2-acetolactate + NADPH + H(+) [RHEA:22068]
  (2R,3R)-2,3-dihydroxy-3-methylpentanoate + NADP(+) = (S)-2-ethyl-2-hydroxy-3-oxobutanoate + NADPH + H(+) [RHEA:13493]
Step 3 of 4: dihydroxy-acid dehydratase (EC 4.2.1.9). Genes: ilvD (SAMN05444165_0169, A0A1N6FFD0), ilvD (SAMN05444165_7120, A0A1N6LFU9)
  (2R)-2,3-dihydroxy-3-methylbutanoate = 3-methyl-2-oxobutanoate + H2O [RHEA:24809]
  (2R,3R)-2,3-dihydroxy-3-methylpentanoate = (S)-3-methyl-2-oxopentanoate + H2O [RHEA:27694]
Step 4 of 4: branched-chain-amino-acid transaminase (EC 2.6.1.42). Genes: ilvE (SAMN05444165_5768, A0A1N6L3F3)
  L-isoleucine + 2-oxoglutarate = (S)-3-methyl-2-oxopentanoate + L-glutamate [RHEA:24801]
  L-leucine + 2-oxoglutarate = 4-methyl-2-oxopentanoate + L-glutamate [RHEA:18321]
  L-valine + 2-oxoglutarate = 3-methyl-2-oxobutanoate + L-glutamate [RHEA:24813]

Pathway: L-isoleucine biosynthesis (amino-acid biosynthesis) in Paraburkholderia phenazinium.
